# Homologous recombination - Halotalea alkalilenta
KEGG pathway haa03440
Organism: Halotalea alkalilenta (Prokaryotes > Bacteria > other Gammaproteobacteria > Halotalea)
Projected from a reference pathway through KEGG orthologs, so not all of it need apply to this organism.
Only part of this genome's gene assignments is listed here.
Class: Genetic Information Processing > Replication and repair

Genes:
  A5892_00105: polyribonucleotide nucleotidyltransferase [K00962; EC 2.7.7.8]
  A5892_12770: crossover junction endodeoxyribonuclease RuvC [K01159; EC 3.1.21.10]
  A5892_14745: replicative DNA helicase [K02314; EC 5.6.2.3]
  A5892_14545: DNA primase [K02316; EC 2.7.7.101]
  A5892_04755: DNA polymerase I [K02335; EC 2.7.7.7]
  A5892_05265: DNA polymerase III subunit alpha [K02337; EC 2.7.7.7]
  A5892_02610: DNA polymerase III subunit beta [K02338; EC 2.7.7.7]
  A5892_17685: DNA polymerase III subunit chi [K02339; EC 2.7.7.7]
  A5892_14135: DNA polymerase III subunit delta [K02340; EC 2.7.7.7]
  A5892_11215: DNA polymerase III subunit delta' [K02341; EC 2.7.7.7]
  A5892_11925: DNA polymerase III subunit epsilon [K02342; EC 2.7.7.7]
  A5892_14985: hypothetical protein [K02343; EC 2.7.7.7]
  A5892_11390: DNA topoisomerase III [K03169; EC 5.6.2.1]
  ruvB (A5892_12760): Holliday junction DNA helicase RuvB [K03551; EC 5.6.2.4]
  A5892_09595: hypothetical protein [K03581; EC 3.1.11.5]
  A5892_09590: hypothetical protein [K03582; EC 3.1.11.5]
  A5892_09565: hypothetical protein [K03583; EC 3.1.11.5]
  A5892_11350: DNA repair protein RecO [K03584]
  A5892_00240: DNA repair protein RecN [K03631]
  A5892_14470: recombinase RecQ [K03654; EC 5.6.2.4]
  A5892_01965: ATP-dependent DNA helicase RecG [K03655; EC 5.6.2.4]
  uvrD (A5892_02055): DNA helicase II [K03657; EC 5.6.2.4]
  A5892_11225: DNA helicase UvrD [K03657; EC 5.6.2.4]
  A5892_05470: primosomal protein N' [K04066; EC 5.6.2.4]
  recR (A5892_14975): recombination protein RecR [K06187]
